EMBL GEMs Moellerella wisconsensis ATCC 35017: Butanoate metabolism
Organism: Moellerella wisconsensis ATCC 35017
3 reactions and 2 genes.
The model file names no subsystems; reactions are grouped by the subsystem or pathway that their identifiers have in BiGG, VMH, KEGG or MetaCyc, so a group may be only a fragment of its pathway.

reaction | equation | compartment | EC | gene rule | PMID
ACTD: Acetoin dehydrogenase | NAD+ + R Acetoin => H+ + NADH + Diacetyl | cytosol | 1.1.1.303 | WP_053907854.1 | -
ACTDa: Acetoin dehydrogenase | NADP+ + R Acetoin => H+ + NADPH + Diacetyl | cytosol | - | WP_053907854.1 | -
HCO3E: HCO3 equilibration reaction | CO2 + H2O <=> H+ + Bicarbonate | cytosol | 4.2.1.1 | can [WP_047256896_1] (can also be spontaneous) | -

Genes: WP_053907854.1, can